Organism: Noviherbaspirillum cavernae. Proteins placed by automatic annotation (unreviewed entries).

Sub-pathway: UDP-alpha-D-glucuronate from UDP-alpha-D-glucose
Step 1 of 1: UDP-glucose 6-dehydrogenase (EC 1.1.1.22). Genes: D3870_14440 (A0A418X3M5)
  UDP-alpha-D-glucose + 2 NAD(+) + H2O = UDP-alpha-D-glucuronate + 2 NADH + 3 H(+) [RHEA:23596]

Pathway: UDP-alpha-D-glucuronate biosynthesis (nucleotide-sugar biosynthesis) in Noviherbaspirillum cavernae.
